Pathway: Vancomycin resistance - Herbiconiux sp. L3-i23
KEGG pathway heh01502
Organism: Herbiconiux sp. L3-i23 (Prokaryotes > Bacteria > Actinomycetota > Herbiconiux)
The steps and any description are KEGG's general ones. This genome's genes are matched to them by orthology.
Class: Human Diseases > Drug resistance: antimicrobial

[Interactions and regulation (reference wiring, genes placed by orthology)]
* Vancomycin is linked to L3i23_05610 [vanSAc] (relation type not given).
* L3i23_05610 [vanSAc] activates L3i23_05620 [vanRAc] by phosphorylation.
* L3i23_05620 [vanRAc] induces expression of L3i23_00920 [vanY]/L3i23_05630 [vanY].

[Genes]
* L3i23_05610: two-component sensor histidine kinase [K18351; EC 2.7.13.3]
* L3i23_05620: DNA-binding response regulator [K18352]
* ddl (L3i23_06050): D-alanine--D-alanine ligase [K01921; EC 6.3.2.4]
* ddlA (L3i23_29760): D-alanine--D-alanine ligase [K01921; EC 6.3.2.4]
* alr (L3i23_26120): alanine racemase [K01775; EC 5.1.1.1]
* murF (L3i23_11760): UDP-N-acetylmuramoyl-tripeptide--D-alanyl-D-alanine ligase [K01929; EC 6.3.2.10]
* mraY (L3i23_11770): phospho-N-acetylmuramoyl-pentapeptide-transferase [K01000; EC 2.7.8.13]
* murG (L3i23_11800): UDP-N-acetylglucosamine--N-acetylmuramyl-(pentapeptide) pyrophosphoryl-undecaprenol N-acetylglucosamine transferase [K02563; EC 2.4.1.227]
* L3i23_00920: hypothetical protein [K07260; EC 3.4.17.14]
* L3i23_05630: D-alanyl-D-alanine carboxypeptidase [K07260; EC 3.4.17.14]
